# Coenzyme metabolism > FMN/FAD biosynthesis > bifunctional GTP cyclohydrolase II (RibA) and DHBP synthase (RibB)

Organism: Trifolium pratense
Source: MapMan bin assignment (PLAZA 5.0)

Genes assigned to this bin (2):
- TPR.G2833
- TPR.G9490

Identifier: 7.10.3
Parent bin: Coenzyme metabolism > FMN/FAD biosynthesis
